Organism: Arabidopsis thaliana
Source: MapMan bin assignment (MapMan store resource 532)

Genes assigned to this bin (1):
- AT4G38760 (nucleoporin (DUF3414))

MapMan bin: Protein translocation > nucleus > nuclear pore complex (NPC) > inner ring > scaffold nucleoporin (NUP188)
Identifier: 23.5.1.2.2
Parent bin: Protein translocation > nucleus > nuclear pore complex (NPC) > inner ring
